L-proline degradation

Organism: Prunus persica
Source: PpersicaCyc enzyme list, placed on PMN pathways by enzyme name (computationally predicted pathway/genome database)

Identifier: PROUT-PWY
Synonyms: L-proline utilization
Pathway class: L-proline Degradation
Evidence in the reference record: experimental

Summary (from the reference record of this pathway):
Like in other organisms, proline degradation in plants is catalyzed by sequential actions of two enzymes, proline dehydrogenase 1 and 1-pyrroline-5-carboxylate dehydrogenase. The cofactor of the former is unknown, whereas 1-pyrroline-5-carboxylate dehydrogenase uses both NAD+ and NADP+ as a cofactor, with a preference for NAD+. Both enzymes are localized in the mitochondria [PMID 12223682].

Reaction steps:
1. an electron-transfer quinone + L-proline [in] => an electron-transfer quinol + H+ [in] + (S)-1-pyrroline-5-carboxylate [in] (EC 1.5.5.2; RXN-14903; location: inner membrane (sensu Gram-negative Bacteria))
   enzyme: proline dehydrogenase, encoded by Prupe.3G243500
2. H+ + H2O + (S)-1-pyrroline-5-carboxylate <=> L-glutamate 5-semialdehyde (SPONTPRO-RXN; spontaneous)
3. L-glutamate 5-semialdehyde + H2O + NAD+ => L-glutamate + NADH + 2 H+ (EC 1.2.1.88; RXN-14116)
   enzyme: 1-pyrroline-5-carboxylate dehydrogenase, encoded by Prupe.2G240800, Prupe.5G187700, Prupe.6G262300

Genes (4): Prupe.3G243500, Prupe.2G240800, Prupe.5G187700, Prupe.6G262300
